Pathway: RNA degradation - Mycolicibacterium poriferae
KEGG pathway mpof03018
Organism: Mycolicibacterium poriferae (Prokaryotes > Bacteria > Actinomycetota > Mycolicibacterium)
The steps and any description are KEGG's general ones. This genome's genes are matched to them by orthology.
Class: Genetic Information Processing > Folding, sorting and degradation

## Genes
  rne (MPOR_41040): ribonuclease E [K08300; EC 3.1.26.12]
  eno (MPOR_49140): enolase [K01689; EC 4.2.1.11]
  pnp (MPOR_26650): polyribonucleotide nucleotidyltransferase [K00962; EC 2.7.7.8]
  deaD (MPOR_45320): ATP-dependent RNA helicase DeaD [K05592; EC 5.6.2.7]
  MPOR_53390: ATP-dependent DNA helicase RecQ [K03654; EC 5.6.2.4]
  MPOR_44390: hypothetical protein [K03628]
  rnj (MPOR_27050): ribonuclease J [K12574; EC 3.1.-.-]
  dnaK (MPOR_09740): chaperone protein DnaK [K04043]
  groL1 (MPOR_11040): 60 kDa chaperonin 1 [K04077; EC 5.6.1.7]
  groL2 (MPOR_17470): 60 kDa chaperonin 2 [K04077; EC 5.6.1.7]
  ppk (MPOR_24730): polyphosphate kinase [K00937; EC 2.7.4.1]
  MPOR_11150: polyphosphate kinase 2 [K22468; EC 2.7.4.34]
  ppk2 (MPOR_20540): polyphosphate kinase [K22468; EC 2.7.4.34]
  MPOR_05460: CCA tRNA nucleotidyltransferase [K00970; EC 2.7.7.19]
